methylerythritol phosphate pathway I

Organism: Chlamydomonas reinhardtii
Source: ChlamyCyc 9.0 (computationally predicted pathway/genome database)

Steps:
1. H+ + pyruvate + D-glyceraldehyde 3-phosphate => 1-deoxy-D-xylulose 5-phosphate + CO2 (EC 2.2.1.7; DXS-RXN)
   enzyme: 1-deoxy-D-xylulose-5-phosphate synthase, encoded by Cre07.g356350; evidence: computational
2. 1-deoxy-D-xylulose 5-phosphate + NADPH + H+ <=> 2-C-methyl-D-erythritol 4-phosphate + NADP+ (EC 1.1.1.267; DXPREDISOM-RXN)
   enzyme: 1-deoxy-D-xylulose 5-phosphate reductoisomerase, encoded by Cre12.g546050; evidence: computational
3. H+ + 2-C-methyl-D-erythritol 4-phosphate + CTP => 4-(cytidine 5'-diphospho)-2-C-methyl-D-erythritol + diphosphate (EC 2.7.7.60; 2.7.7.60-RXN)
   enzyme: 2-C-methyl-D-erythritol 4-phosphate cytidylyltransferase, encoded by Cre16.g679669; evidence: computational
4. 4-(cytidine 5'-diphospho)-2-C-methyl-D-erythritol + ATP => H+ + 2-phospho-4-(cytidine 5'-diphospho)-2-C-methyl-D-erythritol + ADP (EC 2.7.1.148; 2.7.1.148-RXN)
   enzyme: 4-(cytidine 5'-diphospho)-2-C-methyl-D-erythritol kinase, encoded by Cre02.g145050; evidence: computational
5. 2-phospho-4-(cytidine 5'-diphospho)-2-C-methyl-D-erythritol => 2-C-methyl-D-erythritol-2,4-cyclodiphosphate + CMP (EC 4.6.1.12; RXN0-302)
   enzyme: 2-C-methyl-D-erythritol 2,4-cyclodiphosphate synthase, encoded by Cre12.g503550; evidence: computational
6. 2-C-methyl-D-erythritol-2,4-cyclodiphosphate + a reduced flavodoxin => (E)-4-hydroxy-3-methylbut-2-en-1-yl diphosphate + an oxidized flavodoxin + H2O + H+ (EC 1.17.7.3; RXN-15878)
   no enzyme is linked to this step in the database
7. (E)-4-hydroxy-3-methylbut-2-en-1-yl diphosphate + 2 reduced ferredoxin [iron-sulfur] cluster + 2 H+ => isopentenyl diphosphate + 2 oxidized ferredoxin [iron-sulfur] cluster + H2O (EC 1.17.7.4; ISPH2-RXN)
   enzyme: isopentenyl-diphosphate:NAD(P)+ oxidoreductase, encoded by Cre08.g372950; evidence: computational
8. isopentenyl diphosphate <=> prenyl diphosphate (EC 5.3.3.2; IPPISOM-RXN)
   enzyme: isopentenyl-diphosphate Δ-isomerase, encoded by Cre11.g467544, Cre08.g381800; evidence: computational
9. (E)-4-hydroxy-3-methylbut-2-en-1-yl diphosphate + 2 reduced ferredoxin [iron-sulfur] cluster + 2 H+ => prenyl diphosphate + 2 oxidized ferredoxin [iron-sulfur] cluster + H2O (EC 1.17.7.4; RXN0-884)
   enzyme: dimethylallyl-diphosphate:NAD(P)+ oxidoreductase, encoded by Cre08.g372950; evidence: computational
   follows step 6

Genes (8): Cre07.g356350, Cre12.g546050, Cre16.g679669, Cre02.g145050, Cre12.g503550, Cre08.g372950, Cre11.g467544, Cre08.g381800

Identifier: NONMEVIPP-PWY
Synonyms: nonmevalonate isopentenyl diphosphate biosynthesis; methylerythritol phosphate degradation; MEP degradation; deoxyxylulose phosphate pathway; DOXP pathway; Rohmer pathway; isopentenyl diphosphate biosynthesis -- mevalonate-independent; nonmevalonate isoprenoid pathway; MEP pathway
Pathway class: Methylerythritol Phosphate Pathways
Part of: superpathway of ergosterol biosynthesis II; superpathway of geranylgeranyl diphosphate biosynthesis II (via MEP)
Linked pathways: pyruvate -> Glycolysis; D-glyceraldehyde 3-phosphate -> Glycolysis; prenyl diphosphate -> geranyl diphosphate biosynthesis; isopentenyl diphosphate -> geranyl diphosphate biosynthesis -> Polyprenyl Biosynthesis
Evidence: computational

Summary:
Supporting evidence for this pathway in Chlamydomonas reinhardtii: This pathway is on the list of Common Viridiplantae Pathways (CVP) generated for the COMET project, which includes pathways that are thought to be present in all or most Viridiplantae species including algae. All UPP pathways are automatically imported into databases regardless of Pathologic predictions.

Summary from MetaCyc:

General Background

The biosynthesis of isopentenyl diphosphate (IPP) can occur via two distinct routes: the mevalonate pathway (MVA pathway) and the methylerythritol phosphate pathway (MEP pathway, this pathway) [PMID 11078528]. In the former, IPP is synthesized from the condensation of three acetyl-CoA molecules; in the MEP pathway IPP is synthesized via the condensation of pyruvate and D-glyceraldehyde 3-phosphate.

For many years, the MVA pathway was considered to be the sole source of IPP in all living organisms. However, several inconsistencies led to the discovery of the MEP pathway in bacteria and plants. In plants the MVA pathway is located in the cytosol whilst the MEP pathway is found in plastids. The MEP pathway is present in most eubacteria, unicellular green algae, the chloroplasts of phototrophic organisms and some unicellular eukaryotes related to photosynthetic phyla, such as the Plasmodium parasites [PMID 15473867].

About This Pathway

Isopentenyl diphosphate (IPP) and its isomer prenyl diphosphate (DMAPP) are the fundamental units in isoprenoid biosynthesis. Both are produced from D-glyceraldehyde 3-phosphate and pyruvate via this pathway.

D-glyceraldehyde-3-phosphate and pyruvate are initially combined to yield 1-deoxy-D-xylulose 5-phosphate (DOXP). DOXP is then rearranged and reduced to generate the pathway's namesake compound, 2-C-methyl-D-erythritol 4-phosphate (MEP). Interestingly, two rather different enzymes, that share no sequence homology, are able to catalyze this reaction - the DXR enzymes, and the DRL (DXR-like) enzymes [PMID 20660776].

In the third reaction MEP is converted into 4-(cytidine 5'-diphospho)-2-C-methyl-D-erythritol, which is subsequently phosphorylated at the 2 position hydroxy group, yielding 2-phospho-4-(cytidine 5'-diphospho)-2-C-methyl-D-erythritol. This product is then converted into 2-C-methyl-D-erythritol-2,4-cyclodiphosphate. Subsequently, it is reduced to generate (E)-4-hydroxy-3-methylbut-2-en-1-yl diphosphate [PMID 12198182].

This diphosphate compound is converted by a single enzyme into a 5-6:1 ratio of IPP and DMAPP in the final step. In Escherichia coli this ratio is subsequently adjusted to 3:7 by isopentenyl diphosphate isomerase. IPP and DMAPP serve as the basic building blocks of polyisoprenoid biosynthesis. 

The difference between this pathway variant and the variant described in methylerythritol phosphate pathway II is the conversion of (E)-4-hydroxy-3-methylbut-2-en-1-yl diphosphate to 2-C-methyl-D-erythritol-2,4-cyclodiphosphate. In this variant, that enzyme utilizes flavodoxin as the electron donor (EC 1.17.7.3), while in the other variant the enzyme utilizes ferredoxin (EC 1.17.7.1).

This pathway, which is not present in humans, is involved in production of phosphate-containing antigens recognized by γ-δ T lymphocytes [PMID 11675382].
